Histidine metabolism - Halomonas aestuarii
KEGG pathway hsi00340
Organism: Halomonas aestuarii (Prokaryotes > Bacteria > other Gammaproteobacteria > Halomonas)
Genes are placed on KEGG's reference pathway by orthology. The organism may not use every step.
Class: Metabolism > Amino acid metabolism

## Histidine biosynthesis, PRPP => histidine (module M00026, complete in this genome)
1) 5-Phospho-alpha-D-ribose 1-diphosphate <=> 1-(5-Phospho-D-ribosyl)-ATP. 1-(5-Phospho-D-ribosyl)-ATP + Diphosphate <=> ATP + 5-Phospho-alpha-D-ribose 1-diphosphate (R01071, EC 2.4.2.17). Catalysed by ATP phosphoribosyltransferase: BOX17_01850; ATP phosphoribosyltransferase regulatory subunit: BOX17_03150.
2) 1-(5-Phospho-D-ribosyl)-ATP => Phosphoribosyl-AMP. 1-(5-Phospho-D-ribosyl)-ATP + H2O <=> Phosphoribosyl-AMP + Diphosphate (R04035, EC 3.6.1.31). Catalysed by phosphoribosyl-ATP pyrophosphohydrolase: BOX17_10095.
3) Phosphoribosyl-AMP => 5-(5-Phospho-D-ribosylaminoformimino)-1-(5-phosphoribosyl)-imidazole-4-carboxamide. Phosphoribosyl-AMP + H2O <=> 5-(5-Phospho-D-ribosylaminoformimino)-1-(5-phosphoribosyl)-imidazole-4-carboxamide (R04037, EC 3.5.4.19). Catalysed by phosphoribosyl-AMP cyclohydrolase: BOX17_15455.
4) 5-(5-Phospho-D-ribosylaminoformimino)-1-(5-phosphoribosyl)-imidazole-4-carboxamide <=> N-(5'-Phospho-D-1'-ribulosylformimino)-5-amino-1-(5''-phospho-D-ribosyl)-4-imidazolecarboxamide (R04640, EC 5.3.1.16). Catalysed by phosphoribosylformimino-5-aminoimidazole carboxamide ribotide isomerase: BOX17_06245.
5) N-(5'-Phospho-D-1'-ribulosylformimino)-5-amino-1-(5''-phospho-D-ribosyl)-4-imidazolecarboxamide => D-erythro-1-(Imidazol-4-yl)glycerol 3-phosphate. N-(5'-Phospho-D-1'-ribulosylformimino)-5-amino-1-(5''-phospho-D-ribosyl)-4-imidazolecarboxamide + L-Glutamine <=> D-erythro-1-(Imidazol-4-yl)glycerol 3-phosphate + 1-(5'-Phosphoribosyl)-5-amino-4-imidazolecarboxamide + L-Glutamate (R04558, EC 4.3.2.10). Catalysed by imidazole glycerol-phosphate synthase subunit HisF: BOX17_06250; imidazole glycerol-phosphate synthase subunit HisH: BOX17_06240.
6) D-erythro-1-(Imidazol-4-yl)glycerol 3-phosphate => 3-(Imidazol-4-yl)-2-oxopropyl phosphate. D-erythro-1-(Imidazol-4-yl)glycerol 3-phosphate <=> 3-(Imidazol-4-yl)-2-oxopropyl phosphate + H2O (R03457, EC 4.2.1.19). Catalysed by imidazoleglycerol-phosphate dehydratase: BOX17_06235.
7) 3-(Imidazol-4-yl)-2-oxopropyl phosphate <=> L-Histidinol phosphate. L-Histidinol phosphate + 2-Oxoglutarate <=> 3-(Imidazol-4-yl)-2-oxopropyl phosphate + L-Glutamate (R03243, EC 2.6.1.9). Catalysed by histidinol-phosphate aminotransferase: BOX17_00650, BOX17_06295.
8) L-Histidinol phosphate => L-Histidinol. L-Histidinol phosphate + H2O <=> L-Histidinol + Orthophosphate (R03013, EC 3.1.3.15). Catalysed by histidinol-phosphatase: BOX17_08770.
9) L-Histidinol => L-Histidinal. L-Histidinol + NAD+ <=> L-Histidinal + NADH + H+ (R03012, EC 1.1.1.23). Catalysed by histidinol dehydrogenase: BOX17_01845.
10) L-Histidinal => L-Histidine. L-Histidinal + H2O + NAD+ <=> L-Histidine + NADH + H+ (R01163, EC 1.1.1.23). Catalysed by histidinol dehydrogenase: BOX17_01845.

## Further reactions
  L-Histidine => Hercynine. L-Histidine + 3 S-Adenosyl-L-methionine + H+ <=> Hercynine + 3 S-Adenosyl-L-homocysteine (R01169, EC 2.1.1.44). Catalysed by L-histidine Nalpha-methyltransferase: BOX17_04735.
  Imidazole-4-acetaldehyde => Imidazole-4-acetate. Imidazole-4-acetaldehyde + NAD+ + H2O <=> Imidazole-4-acetate + NADH + H+ (R04065, EC 1.2.1.3). Catalysed by aldehyde dehydrogenase (NAD+): BOX17_07320.

## Modules complete in this genome
  Histidine biosynthesis, PRPP => histidine (M00026)
